Ubiquinone biosynthesis in Tepiditoga spiralis sy52

Genome GCF_014701195.1 (Thermotogota); 1 of 9 orthologous groups present.

- UbiG, 2-polyprenyl-6-hydroxyphenol methylase (COG2227; EC 2.1.1.222): IGS63_RS03895 (WP_190615699.1, 359 aa)
  a 3-(all-trans-polyprenyl)benzene-1,2-diol + S-adenosyl-L-methionine = a 2-methoxy-6-(all-trans-polyprenyl)phenol + S-adenosyl-L-homocysteine + H(+)
Not found in this genome: UbiC (COG3161), UbiA (COG0382), UbiD (COG0043), UbiX (COG0163), UbiH (COG0654), AarF (COG0661), COQ7 (COG2941), COQ4 (COG5031)
